S-adenosylmethioninamine biosynthesis in Acetobacter fabarum

Class: Amine and polyamine biosynthesis. Proteins placed by automatic annotation (unreviewed entries).

Sub-pathway: S-adenosylmethioninamine from S-adenosyl-L-methionine
Step 1 of 1: adenosylmethionine decarboxylase (EC 4.1.1.50). Genes: speH (B8X00_10460, A0A269XW71)
  S-adenosyl-L-methionine + H(+) = S-adenosyl 3-(methylsulfanyl)propylamine + CO2 [RHEA:15981]
